3-deoxy-D-manno-octulosonate biosynthesis in Exilibacterium tricleocarpae

Class: Carbohydrate biosynthesis. Proteins placed by automatic annotation (unreviewed entries).

Sub-pathway: 3-deoxy-D-manno-octulosonate from D-ribulose 5-phosphate
Step 2 of 3: 3-deoxy-8-phosphooctulonate synthase (EC 2.5.1.55). Genes: kdsA (FKG94_03550, A0A545U566)
  D-arabinose 5-phosphate + phosphoenolpyruvate + H2O = 3-deoxy-alpha-D-manno-2-octulosonate-8-phosphate + phosphate [RHEA:14053]
